A KEGG organism pathway
Organism: Caulobacter vibrioides NA1000 (Prokaryotes > Bacteria > Alphaproteobacteria > Caulobacter)
Projected from a reference pathway through KEGG orthologs, so not all of it need apply to this organism.

Reactions:
  Propenoyl-CoA <=> 3-Hydroxypropionyl-CoA. 3-Hydroxypropionyl-CoA <=> Propenoyl-CoA + H2O (R03045, EC 4.2.1.17). Catalysed by 3-hydroxyacyl-CoA dehydrogenase / enoyl-CoA hydratase / 3-hydroxybutyryl-CoA epimerase: CCNA_00074.
  3-Oxopropanoate => Acetyl-CoA. 3-Oxopropanoate + CoA + NAD+ <=> Acetyl-CoA + CO2 + NADH + H+ (R00705, EC 1.2.1.18, 1.2.1.27). Catalysed by malonate-semialdehyde dehydrogenase (acetylating) / methylmalonate-semialdehyde dehydrogenase: iolA (CCNA_01360), CCNA_02357.
  3-Oxopropanoate => Acetyl-CoA. 3-Oxopropanoate + CoA + NADP+ <=> Acetyl-CoA + CO2 + NADPH + H+ (R00706, EC 1.2.1.18). Catalysed by malonate-semialdehyde dehydrogenase (acetylating) / methylmalonate-semialdehyde dehydrogenase: iolA, CCNA_02357.
  3-Oxopropanoate <=> beta-Alanine. L-Alanine + 3-Oxopropanoate <=> Pyruvate + beta-Alanine (R00907, EC 2.6.1.18). Catalysed by beta-alanine--pyruvate transaminase: CCNA_03245.
  beta-Alanine => Pantothenate. ATP + (R)-Pantoate + beta-Alanine <=> AMP + Diphosphate + Pantothenate (R02473, EC 6.3.2.1). Catalysed by pantoate--beta-alanine ligase: CCNA_02247.
  L-Aspartate => beta-Alanine. L-Aspartate <=> beta-Alanine + CO2 (R00489, EC 4.1.1.11). Catalysed by aspartate 1-decarboxylase: CCNA_02380.
  3-Aminopropanal => beta-Alanine. 3-Aminopropanal + NAD+ + H2O <=> beta-Alanine + NADH + H+ (R00904, EC 1.2.1.3). Catalysed by aldehyde dehydrogenase (NAD+): CCNA_00424.
  4-Aminobutyraldehyde => 4-Aminobutanoate. 4-Aminobutyraldehyde + NAD+ + H2O <=> 4-Aminobutanoate + NADH + H+ (R02549, EC 1.2.1.3). Catalysed by aldehyde dehydrogenase (NAD+): CCNA_00424.

The pathway described above: beta-Alanine metabolism - Caulobacter vibrioides NA1000
KEGG pathway ccs00410
Class: Metabolism > Metabolism of other amino acids
